# O-Antigen repeat unit biosynthesis - Paenibacillus woosongensis
KEGG pathway pwn00542
Organism: Paenibacillus woosongensis (Prokaryotes > Bacteria > Bacilli > Paenibacillus)
Derived from the reference map by orthology, which does not show that the pathway is active here.
Class: Metabolism > Glycan biosynthesis and metabolism

O-antigen is a repetitive glycan polymer synthesized as the most variable part in the lipopolysaccharide (LPS) biosynthesis (map00541). Structural diversity of O-antigen repeat units results from genetic diversity as summarized here for completely sequenced Escherichia coli genomes, many of which are for pathogenic strains.

## Genes
  QNH46_22290: MraY family glycosyltransferase [K02851; EC 2.7.8.33, 2.7.8.35]
